Peroxisomal fatty acid beta-oxidation in Sugiyamaella lignohabitans

Class: Lipid metabolism. Proteins placed by automatic annotation (unreviewed entries).

Member: acyl-CoA oxidase (EC 1.3.3.6). Genes: POX1 (AWJ20_3356, A0A161HNJ3), POX1 (AWJ20_2391, A0A167F3K6)
  a 2,3-saturated acyl-CoA + O2 = a (2E)-enoyl-CoA + H2O2 [RHEA:38959]
